Organism: Capsicum annuum
Source: MapMan bin assignment (PLAZA 5.0)

Double-strand break kinase (1):
CAN.G1305.19

Regulator (2):
CAN.G184.90, CAN.G473.18

Checkpoint activation (9):
CAN.G1.32, CAN.G1274.29, CAN.G2435.1, CAN.G298.50, CAN.G298.53, CAN.G298.54, CAN.G407.9, CAN.G410.40, CAN.G588.109

MapMan bin: DNA damage response > DNA damage sensing and signalling
Identifier: 14.1
Parent bin: DNA damage response
Child terms with annotated genes: DNA damage response > DNA damage sensing and signalling > DNA double-strand break response kinase (ATM) (1); DNA damage response > DNA damage sensing and signalling > DNA damage response regulator (SOG1) (2); DNA damage response > DNA damage sensing and signalling > DNA damage checkpoint activation (9)
